Organism: Solanum lycopersicum
Source: LycoCyc Gramene table (computationally predicted pathway/genome database)

Reactions in order:
1. a palmitoyl-[acp] + 2 reduced ferredoxin [iron-sulfur] cluster + dioxygen + 2 H+ => a (4Z)-hexadec-4-enoyl-[acp] + 2 oxidized ferredoxin [iron-sulfur] cluster + 2 H2O (EC 1.14.19.11)
   no enzyme is linked to this step in the database
2. a (4Z)-hexadec-4-enoyl-[acp] + a malonyl-[acp] + H+ => a (6Z)-3-oxooctadec-6-enoyl-[acp] + a soluble [acyl-carrier protein] + CO2 (EC 2.3.1.179)
   no enzyme is linked to this step in the database
3. a (6Z)-3-oxooctadec-6-enoyl-[acp] + NADPH + H+ => a (3R,6Z)-3-hydroxyoctadec-6-enoyl-[acp] + NADP+ (EC 1.1.1.100)
   enzyme: 3-oxoacyl-[acyl-carrier protein] reductase, encoded by SGN-U567132
4. a (3R,6Z)-3-hydroxyoctadec-6-enoyl-[acp] => a (2E,6Z)-octadecadienoyl-[acp] + H2O (EC 4.2.1)
   no enzyme is linked to this step in the database
5. a petroselinoyl-[acp] + NADP+ <=> a (2E,6Z)-octadecadienoyl-[acp] + NADPH (EC 1.3.1)
   no enzyme is linked to this step in the database
6. a petroselinoyl-[acp] + H2O => petroselinate + a soluble [acyl-carrier protein] + H+ (EC 3.1.2.14)
   enzyme: acyl-ACP thioesterase, encoded by SGN-U573290, SGN-U594858
   enzyme: Oleoyl-acyl carrier protein thioesterase, chloroplastic (Fragment), encoded by SGN-U575263

Genes (4): SGN-U567132, SGN-U573290, SGN-U594858, SGN-U575263

The pathway described above is: petroselinate biosynthesis

Identifier: PWY-5367
Synonyms: petroselinic acid biosynthesis
Pathway class: Unsaturated Fatty Acid Biosynthesis
Linked pathways: CPD-8195 -> acyl-ACP thioesterase pathway
Expected taxonomic range: Magnoliopsida
Expected taxonomic range: Magnoliopsida
References: PMID 11669576

Summary (from the reference record of this pathway):
Oleic acid (18:1delta9) is the most commonly found mono-unsaturated fatty acids in plant oils. However a number of novel mono-unsaturated fatty acid species are naturally accumulated in some plants. Petroselinic acid (18:1delta6) is enriched in seeds of Umbelliferae species such as carrot and coriander. Unlike the biosynthesis of delta6-hexadecenoic acid (16:1delta6) (sapienate biosynthesis) which is derived from 16:0-ACP in a single step reaction catalyzed by an acyl-ACP delta6 desaturase. The biosynthesis of petroselinic acid (18:1delta6) however involves two steps requiring a delta4 desaturase and a specialized elongase for unsaturated fatty acids. Both enzymes were found specifically expressed in the coriander seed endosperm, and their presence correlates with the production of petroselinic acid.
